Alternate Carbon Metabolism in Saccharomonospora paurometabolica YIM 90007
Subsystem of EMBL GEMs Saccharomonospora paurometabolica YIM 90007, a genome-scale metabolic model of Saccharomonospora paurometabolica YIM 90007. It holds 90 reactions and 83 genes.
The model file names no subsystems; reactions are grouped by the subsystem or pathway that their identifiers have in BiGG, VMH, KEGG or MetaCyc, so a group may be only a fragment of its pathway.

reaction | equation | compartment | EC | gene rule | PMID
12PPDt: S-Propane-1,2-diol facilitated transport | (S)-Propane-1,2-diol [extracellular space] ⇌ (S)-Propane-1,2-diol [cytosol] | several | - | WP_007024267.1 | -
LCARS: Lacaldehyde reductase (S-propane-1,2-diol forming) | H+ + L-Lactaldehyde + NADH ⇌ (S)-Propane-1,2-diol + NAD+ | cytosol | 1.1.1.77 | - | -
2DGLCNRx: 2-dehydro-D-gluconate reductase (NADH) | H+ + NADH + 2-Dehydro-D-gluconate → D-Gluconate + NAD+ | cytosol | - | WP_007026358.1 | -
5DGLCNR: 5-dehydro-D-gluconate reductase | 5-Dehydro-D-gluconate + H+ + NADPH ⇌ D-Gluconate + NADP+ | cytosol | 1.1.1.69 | WP_007026944.1 | -
GNK: Gluconokinase | ATP + D-Gluconate → 6-Phospho-D-gluconate + ADP + H+ | cytosol | 2.7.1.12 | WP_007026946.1 | -
2DGLCNRy: 2-dehydro-D-gluconate reductase (NADPH) | H+ + NADPH + 2-Dehydro-D-gluconate → D-Gluconate + NADP+ | cytosol | 1.1.1.215 | WP_007026358.1 | -
2HH24DDH1: 2hh24dd hydratase | H2O + 2-Hydroxyhepta-2-4-dienedioate → 2,4-Dihydroxyhept-2-enedioate | cytosol | - | WP_007024226.1 | -
DHEDAA: 2,4-dihydroxyhept-2-ene-1,7-dioic acid aldolase | 2,4-Dihydroxyhept-2-enedioate → Pyruvate + Succinic semialdehyde | cytosol | 4.1.2.52 | - | -
MCITL2: Methylisocitrate lyase | Methylisocitrate ⇌ Pyruvate + Succinate | cytosol | 4.1.3.30 | WP_028662152.1 | -
3HCINNMH: 3-hydroxycinnamate hydroxylase | 3-hydroxycinnamic acid + H+ + NADH + O2 → 2,3-dihydroxicinnamic acid + H2O + NAD+ | cytosol | 1.14.13.127 | WP_007023187.1 | -
DHCINDO: 2,3-dihydroxycinnamate 1,2-dioxygenase | 2,3-dihydroxicinnamic acid + O2 → H+ + 2-hydroxy-6-ketononatrienedioate | cytosol | 1.13.11.16 | - | -
HKNTDH: 2-hydroxy-6-ketononotrienedioate hydrolase | H2O + 2-hydroxy-6-ketononatrienedioate → Fumarate + H+ + 2-Oxopent-4-enoate | cytosol | 3.7.1.14 | WP_028662381.1 | -
OP4ENH: 2-oxopent-4-enoate hydratase | H2O + 2-Oxopent-4-enoate → 4-Hydroxy-2-oxopentanoate | cytosol | 4.2.1.80 | WP_007024226.1 | -
HOPNTAL: 4-hydroxy-2-oxopentanoate aldolase | 4-Hydroxy-2-oxopentanoate → Acetaldehyde + Pyruvate | cytosol | 4.1.3.39 | WP_028662320.1 | -
ALDD2x: Aldehyde dehydrogenase (acetaldehyde, NAD) | Acetaldehyde + H2O + NAD+ → Acetate + 2 H+ + NADH | cytosol | 1.2.1.5 | WP_007024620.1 or WP_007025221.1 or WP_028662692.1 | -
3HPPPNH: 3-(3-hydroxy-phenyl)propionate hydroxylase | 3-(3-hydroxy-phenyl)propionate + H+ + NADH + O2 → 3-(2,3-Dihydroxyphenyl)propanoate + H2O + NAD+ | cytosol | 1.14.13.127 | WP_007023187.1 | -
HPPPNDO: 2,3-dihydroxypheylpropionate 1,2-dioxygenase | 3-(2,3-Dihydroxyphenyl)propanoate + O2 → H+ + 2-Hydroxy-6-oxonona-2,4-diene-1,9-dioate | cytosol | 1.13.11.16 | - | -
HKNDDH: 2-hydroxy-6-ketonona-2,4-dienedioic acid hydrolase | H2O + 2-Hydroxy-6-oxonona-2,4-diene-1,9-dioate → H+ + 2-Oxopent-4-enoate + Succinate | cytosol | 3.7.1.14 | WP_028662381.1 | -
ACCOAL: Acetate-CoA ligase (ADP-forming) | ATP + CoA + Propionate (n-C3:0) → ADP + Phosphate + Propanoyl-CoA | cytosol | 6.2.1.13 | WP_028662493.1 | -
MCITS: 2-methylcitrate synthase | H2O + Oxaloacetate + Propanoyl-CoA → 2-Methylcitrate + CoA + H+ | cytosol | 2.3.3.5 | - | -
MCITD: 2-methylcitrate dehydratase | 2-Methylcitrate → Cis-2-Methylaconitate + H2O | cytosol | 4.2.1.79 | - | -
MICITDr: 2-methylisocitrate dehydratase | Cis-2-Methylaconitate + H2O ⇌ Methylisocitrate | cytosol | 4.2.1.99 | WP_007024057.1 | -
ACM6PH: N-acetylmuramate 6-phosphate hydrolase | N-acetylmuramate 6-phosphate + H2O → N-Acetyl-D-glucosamine 6-phosphate + D-Lactate | cytosol | 4.2.1.126 | WP_007026180.1 | -
AGDC: N-acetylglucosamine-6-phosphate deacetylase | N-Acetyl-D-glucosamine 6-phosphate + H2O → Acetate + D-Glucosamine 6-phosphate | cytosol | 3.5.1.25 | WP_007024541.1 | -
AMANAPEr: N-acetylmannosamine 6-phosphate epimerase | N-Acetyl-D-mannosamine 6-phosphate ⇌ N-Acetyl-D-glucosamine 6-phosphate | cytosol | 5.1.3.9 | - | -
ADNUC: Adenosine hydrolase | Adenosine + H2O → Adenine + D-Ribose | cytosol | 3.2.2.8 | WP_007023485.1 | -
RBK: Ribokinase | ATP + D-Ribose → ADP + H+ + Alpha-D-Ribose 5-phosphate | cytosol | 2.7.1.15 | WP_040924413.1 | -
ALCD1: Alcohol dehydrogenase (methanol) | Methanol + NAD+ ⇌ Formaldehyde + H+ + NADH | cytosol | 1.1.1.244 | - | -
ALCD19: Alcohol dehydrogenase (glycerol) | D-Glyceraldehyde + H+ + NADH ⇌ Glycerol + NAD+ | cytosol | 1.1.1.72 | WP_007024538.1 or WP_007025783.1 or WP_007026736.1 | -
GLYK: Glycerol kinase | ATP + Glycerol → ADP + Glycerol 3-phosphate + H+ | cytosol | 2.7.1.30 | WP_007024268.1 | -
ALCD4: Alcohol dehydrogenase (butanol) | NAD+ + Butanol ⇌ Butanal + H+ + NADH | cytosol | 1.1.1, 1.1.1.- | WP_007026736.1 | -
ALDD4: Aldehyde dehydrogenase (butanal, NAD) | Butanal + H2O + NAD+ → Butyrate (n-C4:0) + 2 H+ + NADH | cytosol | - | WP_007025221.1 or WP_028662692.1 | -
BUTCT: Acetyl-CoA:butyrate-CoA transferase | Acetyl-CoA + Butyrate (n-C4:0) → Acetate + Butanoyl-CoA | cytosol | 2.8.3.8 | WP_007024475.1 and WP_007025511.1 | -
ALDD19xr: Aldehyde dehydrogenase (phenylacetaldehyde, NAD) | H2O + NAD+ + Phenylacetaldehyde ⇌ 2 H+ + NADH + Phenylacetic acid | cytosol | 1.2.1.5 | WP_007027180.1 | -
PACCOAL: Phenylacetate-CoA ligase | ATP + CoA + Phenylacetic acid → AMP + Phenylacetyl-CoA + Diphosphate | cytosol | 6.2.1.30 | WP_007023790.1 | -
PACCOAE: Ring 1,2-phenylacetyl-CoA epoxidase (NADPH) | H+ + NADPH + O2 + Phenylacetyl-CoA → H2O + NADP+ + Ring 1,2-epoxyphenylacetyl-CoA | cytosol | - | WP_007023792.1 and WP_007023793.1 and WP_007023794.1 and WP_007023796.1 and WP_084258543.1 | -
REPHACCOAI: Ring 1,2-epoxyphenylacetyl-CoA isomerase (oxepin-CoA forming) | Ring 1,2-epoxyphenylacetyl-CoA ⇌ 2-oxepin-2(3H)-ylideneacetyl-CoA | cytosol | - | WP_007025342.1 | -
OXCOAHDH: Oxepin-CoA hydrolase/ 3-oxo-5,6-dehydrosuberyl-CoA semialdehyde dehydrogenase (NADP+) | 2-oxepin-2(3H)-ylideneacetyl-CoA + 2 H2O + NADP+ → 3-oxo-5,6-dehydrosuberyl-CoA + 2 H+ + NADPH | cytosol | - | WP_007023791.1 | -
OXDHCOAT: 3-oxo-5,6-dehydrosuberyl-CoA thiolase | 3-oxo-5,6-dehydrosuberyl-CoA + CoA → 2,3-dehydroadipyl-CoA + Acetyl-CoA | cytosol | 2.3.1.223 | WP_007025342.1 and WP_007026594.1 | -
DHACOAH: 2,3-dehydroadipyl-CoA hydratase | 2,3-dehydroadipyl-CoA + H2O ⇌ (3S)-3-Hydroxyadipyl-CoA | cytosol | 4.2.1.17 | WP_007023723.1 or WP_007025031.1 | -
HADPCOADH3: 3-hydroxyadipyl-CoA dehydrogenase (NAD+) | (3S)-3-Hydroxyadipyl-CoA + NAD+ ⇌ H+ + NADH + 3-Oxoadipyl-CoA | cytosol | 1.1.1.35 | - | -
ACACCT: Acetyl-CoA:acetoacetyl-CoA transferase | Acetoacetate + Acetyl-CoA → Acetoacetyl-CoA + Acetate | cytosol | 2.8.3.8 | WP_007024475.1 and WP_007025511.1 | -
HXCT: Acetyl-CoA:hexanoate-CoA transferase | Acetyl-CoA + Hexanoate (n-C6:0) → Acetate + Hexanoyl-CoA (n-C6:0CoA) | cytosol | 2.8.3.8 | WP_007024475.1 and WP_007025511.1 | -
AMANK: N-acetyl-D-mannosamine kinase | N-Acetyl-D-mannosamine + ATP → N-Acetyl-D-mannosamine 6-phosphate + ADP + H+ | cytosol | 2.7.1.60 | - | -
ARABDI: L-fucose isomerase | D Arabinose ⇌ D-Ribulose | cytosol | 5.3.1.3 | - | -
ARGDr: Arginine deiminase | L-Arginine + H2O → L-Citrulline + Ammonium | cytosol | 3.5.3.6 | WP_007026090.1 or WP_051442482.1 | -
CDGUNPD: 3,5-cyclic-nucleotide phosphodiesterase | H2O + Cyclic diguanosine monophosphate → H+ + 5-Phosphoguanylyl(3->5)guanosine | cytosol | - | WP_007024314.1 or WP_007025886.1 or WP_007026439.1 | -
CYTDH: Cytidine hydrolase | Cytidine + H2O → Cytosine + D-Ribose | cytosol | 3.2.2.8 | WP_007023485.1 | -
DDGLK: 2-dehydro-3-deoxygluconokinase | 2-Dehydro-3-deoxy-D-gluconate + ATP → 2-Dehydro-3-deoxy-D-gluconate 6-phosphate + ADP + H+ | cytosol | 2.7.1.45 | WP_007026071.1 | -
DTARTD: D(-)-tartrate dehydratase | D-tartrate → H2O + Oxaloacetate | cytosol | 4.2.1.81 | WP_007025907.1 | -
HPYRI: Hydroxypyruvate isomerase | Hydroxypyruvate ⇌ 2-Hydroxy-3-oxopropanoate | cytosol | 5.3.1.22 | WP_007025804.1 | -
TRSARr: Tartronate semialdehyde reductase | 2-Hydroxy-3-oxopropanoate + H+ + NADH ⇌ (R)-Glycerate + NAD+ | cytosol | 1.1.1.60 | WP_007025805.1 | -
HPYRRx: Hydroxypyruvate reductase (NADH) | H+ + Hydroxypyruvate + NADH → (R)-Glycerate + NAD+ | cytosol | 1.1.1.81 | WP_007026358.1 or WP_007026572.1 or WP_007027386.1 | -
HPYRRy: Hydroxypyruvate reductase (NADPH) | H+ + Hydroxypyruvate + NADPH → (R)-Glycerate + NADP+ | cytosol | 1.1.1.81 | WP_007026358.1 | -
INOSR: Ketoinositol reductase | Myo-Inositol + NADP+ ⇌ H+ + NADPH + 2-Inosose | cytosol | - | WP_007024483.1 | -
LACZ: B-galactosidase | H2O + Lactose → D-Galactose + D-Glucose | cytosol | 3.2.1.23 | WP_007023469.1 | -
GALKr: Galactokinase | ATP + D-Galactose ⇌ ADP + Alpha-D-Galactose 1-phosphate + H+ | cytosol | 2.7.1.6 | WP_007027749.1 | -
XYLI2: Xylose isomerase | D-Glucose ⇌ D-Fructose | cytosol | 5.3.1.5 | WP_007027577.1 | -
HEX7: Hexokinase (D-fructose:ATP) | ATP + D-Fructose → ADP + D-Fructose 6-phosphate + H+ | cytosol | 2.7.1.4 | WP_007024014.1 | -
MAN6PI: Mannose-6-phosphate isomerase | D-Mannose 6-phosphate ⇌ D-Fructose 6-phosphate | cytosol | 5.3.1.8 | WP_007025252.1 or WP_007026272.1 or WP_007027739.1 | -
LCADi: Lactaldehyde dehydrogenase | H2O + L-Lactaldehyde + NAD+ → 2 H+ + L-Lactate + NADH | cytosol | 1.2.1.22 | WP_007024620.1 or WP_007025221.1 or WP_007025783.1 or WP_007026325.1 or WP_028662692.1 | -
MALDDH: Malate decarboxylating oxidoreductase (decarboxylating) | D-Malate + NAD+ → CO2 + NADH + Pyruvate | cytosol | 1.1.1.83 | WP_028662252.1 | -
MLTG1: Maltodextrin glucosidase (maltotriose) | H2O + Maltotriose → D-Glucose + Maltose | cytosol | 3.2.1.20 | - | -
MTI: Maltose trehalose isomerase | Trehalose ⇌ Maltose | cytosol | 5.4.99.16 | - | -
MLTP3: Maltodextrin phosphorylase (maltoheptaose) | Maltoheptaose + Phosphate ⇌ D-Glucose 1-phosphate + Maltohexaose | cytosol | 2.4.1.1 | - | -
MLTP1: Maltodextrin phosphorylase (maltopentaose) | Maltopentaose + Phosphate ⇌ D-Glucose 1-phosphate + Maltotetraose | cytosol | 2.4.1.1 | - | -
MLTP2: Maltodextrin phosphorylase (maltohexaose) | Maltohexaose + Phosphate ⇌ D-Glucose 1-phosphate + Maltopentaose | cytosol | 2.4.1.1 | - | -
MOTS1: Maltooligosyltrehalose synthase (maltotetraose) | Maltotetraose → Maltosyltrehalose | cytosol | - | - | -
MOTH1: Maltooligosyltrehalose trehalohydrolase (maltosyltrehalose) | H2O + Maltosyltrehalose → Maltose + Trehalose | cytosol | - | - | -
MMM: Methylmalonyl-CoA mutase | Succinyl-CoA → (S)-Methylmalonyl-CoA | cytosol | - | WP_007024425.1 | -
MME: Methylmalonyl-CoA epimerase | (R)-Methylmalonyl-CoA ⇌ (S)-Methylmalonyl-CoA | cytosol | 5.1.99.1 | WP_007024749.1 or WP_007025234.1 | -
MMM2: Methylmalonyl-CoA mutase | Succinyl-CoA → (R)-Methylmalonyl-CoA | cytosol | 5.4.99.2 | WP_007024425.1 or (WP_007024276.1 and WP_084258580.1) | -
PGLYCP: Phosphoglycolate phosphatase | 2-Phosphoglycolate + H2O → Glycolate + Phosphate | cytosol | 3.1.3.18 | WP_007023096.1 or WP_007026715.1 or WP_028662448.1 or WP_028662461.1 | -
GLYCTO2: Glycolate oxidase | Glycolate + Ubiquinone-8 → Glyoxylate + Ubiquinol-8 | cytosol | - | WP_007025832.1 | -
GLYCTO3: Glycolate oxidase | Glycolate + Menaquinone 8 → Glyoxylate + Menaquinol 8 | cytosol | - | WP_007025832.1 | -
GLYCTO4: Glycolate oxidase | 2-Demethylmenaquinone 8 + Glycolate → 2-Demethylmenaquinol 8 + Glyoxylate | cytosol | - | WP_007025832.1 | -
PMANM: Phosphomannomutase | D-Mannose 1-phosphate ⇌ D-Mannose 6-phosphate | cytosol | 5.4.2.8 | WP_007025249.1 or WP_007025954.1 | -
MN6PP: Mannose 6-phosphate phosphatase | H2O + D-Mannose 6-phosphate → D-Mannose + Phosphate | cytosol | - | WP_007024956.1 | -
HEX4: Hexokinase (D-mannose:ATP) | ATP + D-Mannose → ADP + H+ + D-Mannose 6-phosphate | cytosol | 2.7.1.7 | - | -
PPM2: Phosphopentomutase 2 (deoxyribose) | 2-Deoxy-D-ribose 1-phosphate ⇌ 2-Deoxy-D-ribose 5-phosphate | cytosol | 5.4.2.7 | - | -
DRPA: Deoxyribose-phosphate aldolase | 2-Deoxy-D-ribose 5-phosphate → Acetaldehyde + Glyceraldehyde 3-phosphate | cytosol | 4.1.2.4 | WP_028662691.1 | -
SUCR: Sucrose hydrolyzing enzyme | H2O + Sucrose → D-Fructose + D-Glucose | cytosol | 3.2.1.48 | - | -
TRE6PS: Alpha,alpha-trehalose-phosphate synthase (UDP-forming) | D-Glucose 6-phosphate + UDPglucose → H+ + Alpha,alpha'-Trehalose 6-phosphate + UDP | cytosol | 2.4.1.15 | WP_007023088.1 | -
TRE6PP: Trehalose-phosphatase | H2O + Alpha,alpha'-Trehalose 6-phosphate → Phosphate + Trehalose | cytosol | 3.1.3.12 | WP_007023089.1 or (WP_007023089.1 and WP_007023212.1) | -
UDPG4E: UDPglucose 4-epimerase | UDPglucose ⇌ UDPgalactose | cytosol | 5.1.3.2 | WP_007023561.1 or WP_007023601.1 or WP_007023977.1 or WP_007024804.1 or WP_007026211.1 or WP_007027492.1 or WP_028662462.1 | -
URIH: Uridine hydrolase | H2O + Uridine → D-Ribose + Uracil | cytosol | 3.2.2.3 | WP_007023485.1 | -
XYLI1: Xylose isomerase | D-Xylose ⇌ D-Xylulose | cytosol | 5.3.1.5 | WP_007027577.1 | -
XYLK: Xylulokinase | ATP + D-Xylulose → ADP + H+ + D-Xylulose 5-phosphate | cytosol | 2.7.1.17 | WP_028662687.1 | -
FORCT: Formyl-CoA Transferase | Formyl-CoA + Oxalate ⇌ Formate + Oxalyl-CoA | cytosol | 2.8.3.16 | WP_007026751.1 | -
OXCDC: Oxalyl-CoA decarboxylase | H+ + Oxalyl-CoA → CO2 + Formyl-CoA | cytosol | 4.1.1.8 | - | -

Genes: WP_007024267.1, WP_007026358.1, WP_007024226.1, WP_007023187.1, WP_007026944.1, WP_007024475.1, WP_007025511.1, WP_028662493.1, WP_007026180.1, WP_007023485.1, WP_007024541.1, WP_007024538.1, WP_007025783.1, WP_007026736.1, WP_007027180.1, WP_007024620.1, WP_007025221.1, WP_028662692.1, WP_007026090.1, WP_051442482.1, WP_007024314.1, WP_007025886.1, WP_007026439.1, WP_007026071.1, WP_007023723.1, WP_007025031.1, WP_028662691.1, WP_007025907.1, WP_007026751.1, WP_007027749.1, WP_007025832.1, WP_007024268.1, WP_007026946.1, WP_007024014.1, WP_028662381.1, WP_028662320.1, WP_007025804.1, WP_007026572.1, WP_007027386.1, WP_007024483.1, WP_007023469.1, WP_007026325.1, WP_028662252.1, WP_007025252.1, WP_007026272.1, WP_007027739.1, WP_028662152.1, WP_007024057.1, WP_007024749.1, WP_007025234.1, WP_007024425.1, WP_007024276.1, WP_084258580.1, WP_007024956.1, WP_007023791.1, WP_007025342.1, WP_007026594.1, WP_007023792.1, WP_007023793.1, WP_007023794.1, WP_007023796.1, WP_084258543.1, WP_007023790.1, WP_007023096.1, WP_007026715.1, WP_028662448.1, WP_028662461.1, WP_007025249.1, WP_007025954.1, WP_040924413.1, WP_007023089.1, WP_007023212.1, WP_007023088.1, WP_007025805.1, WP_007023561.1, WP_007023601.1, WP_007023977.1, WP_007024804.1, WP_007026211.1, WP_007027492.1, WP_028662462.1, WP_007027577.1, WP_028662687.1